S-adenosyl-L-methionine biosynthesis in Pseudomonas kuykendallii

Class: Amino-acid biosynthesis. Proteins placed by automatic annotation (unreviewed entries).

Sub-pathway: S-adenosyl-L-methionine from L-methionine
Step 1 of 1: methionine adenosyltransferase (EC 2.5.1.6). Genes: metK (SAMN05216287_1269, A0A1H2VJZ9)
  L-methionine + ATP + H2O = S-adenosyl-L-methionine + phosphate + diphosphate [RHEA:21080]
